Organism: Homo sapiens

Components:
1. GABBR2 (Gamma-aminobutyric acid type B receptor subunit 2, UniProt O75899)
2. EPHB3 (Ephrin type-B receptor 3, UniProt P54753)
3. CEACAM21 (Cell adhesion molecule CEACAM21, UniProt Q3KPI0)
4. LIPH (Lipase member H, UniProt Q8WWY8)

hu.MAP: huMAP3_13914.1
Evidence: machine learning method evidence used in automatic assertion (ECO:0008004)

Complex: Predicted complex CEACAM21-EPHB3-GABBR2-LIPH
Complex Portal accession: CPX-10867